GMP biosynthesis in Paraburkholderia caffeinitolerans

Class: Purine metabolism. Proteins placed by automatic annotation (unreviewed entries).

Sub-pathway: GMP from XMP (L-Gln route)
Step 1 of 1: GMP synthase (glutamine-hydrolyzing) (EC 6.3.5.2). Genes: guaA (LMG28688_02828, A0A6J5FXJ9)
  XMP + L-glutamine + ATP + H2O = GMP + L-glutamate + AMP + diphosphate + 2 H(+) [RHEA:11680]
